DUMP biosynthesis in Microbacterium lemovicicum

Class: Pyrimidine metabolism. Proteins placed by automatic annotation (unreviewed entries).

Sub-pathway: dUMP from dCTP
Step 1 of 1: dCTP deaminase (dUMP-forming) (EC 3.5.4.30). Genes: dcd (CVS47_03212, A0A3S9WES7)
  dCTP + 2 H2O = dUMP + NH4(+) + diphosphate [RHEA:19205]

Sub-pathway: dUMP from dCTP (dUTP route)
Step 2 of 2: dUTP diphosphatase (EC 3.6.1.23). Genes: dut (CVS47_01436, A0A3S9WA66)
  dUTP + H2O = dUMP + diphosphate + H(+) [RHEA:10248]
